Organism: Leucobacter aridicollis. Proteins placed by automatic annotation (unreviewed entries).

Sub-pathway: CDP-diacylglycerol from sn-glycerol 3-phosphate
Step 3 of 3: phosphatidate cytidylyltransferase (EC 2.7.7.41). Genes: BJ960_001977 (A0A852RG08)
  a 1,2-diacyl-sn-glycero-3-phosphate + CTP + H(+) = a CDP-1,2-diacyl-sn-glycerol + diphosphate [RHEA:16229]

Pathway: CDP-diacylglycerol biosynthesis (phospholipid metabolism) in Leucobacter aridicollis.
